AMP biosynthesis via salvage pathway in Chryseobacterium taiwanense

Class: Purine metabolism. Proteins placed by automatic annotation (unreviewed entries).

Sub-pathway: AMP from ADP
Step 1 of 1: adenylate kinase (EC 2.7.4.3). Genes: adk (RM51_02665, A0A0B4DDU4)
  AMP + ATP = 2 ADP [RHEA:12973]

Sub-pathway: AMP from adenine
Step 1 of 1: adenine phosphoribosyltransferase (EC 2.4.2.7). Genes: apt (RM51_14890, A0A0B4DBJ6)
  AMP + diphosphate = 5-phospho-alpha-D-ribose 1-diphosphate + adenine [RHEA:16609]
